Organism: Sus scrofa

Inferred computationally, by protein orthology, from the curated human pathway; names of forms and residue numbers follow that pathway's proteins.

Steps in order:

1. Nephrin trans-homophilic interaction
Reaction: 2 NPHS1 => NPHS1 dimer
Location: plasma membrane
Where:
  NPHS1 dimer = complex of 2 NPHS1
References, PMID: 14633607, 17893108, 10393930, 15545998, 12660326, 10541305
Next: step 2, step 9

2. Cis-Heterodimerization of nephrin and KIRREL
Reaction: KIRREL1 + NPHS1 dimer => NPHS1 dimer:KIRREL
Location: plasma membrane
Where:
  NPHS1 dimer:KIRREL = complex of KIRREL1, NPHS1 dimer
References, PMID: 12865409, 20233749, 17923684, 12660326
Next: step 8, step 3

3. Nephrin dimer:KIRREL binds FYN
Reaction: NPHS1 dimer:KIRREL [plasma membrane] + FYN [cytosol] => NPHS1 dimer:KIRREL:FYN [plasma membrane]
Where:
  NPHS1 dimer:KIRREL:FYN = complex of NPHS1 dimer:KIRREL, FYN
References, PMID: 12668668
Next: step 4

4. Phosphorylation of nephrin by FYN
Reaction: NPHS1 dimer:KIRREL:FYN [plasma membrane] + 4 ATP [cytosol] => 4 ADP [cytosol] + p-Y1158,Y1176,Y1193,Y1217-NPHS1:KIRREL:FYN [plasma membrane]
Enzyme or catalyst: NPHS1 dimer:KIRREL:FYN [plasma membrane], protein tyrosine kinase activity (EC 2.7.10.2)
Where:
  p-Y1158,Y1176,Y1193,Y1217-NPHS1:KIRREL:FYN = complex of FYN, p-Y1158,Y1176,Y1193,Y1217-NPHS1:KIRREL
  p-Y1158,Y1176,Y1193,Y1217-NPHS1:KIRREL = complex of KIRREL1, p-Y1158,Y1176,Y1193,Y1217-NPHS1:NPHS1
  p-Y1158,Y1176,Y1193,Y1217-NPHS1:NPHS1 = complex of phospho-NPHS1, NPHS1
  phospho-NPHS1: with O4'-phospho-L-tyrosine at 1176, O4'-phospho-L-tyrosine at 1193, O4'-phospho-L-tyrosine at 1217, O4'-phospho-L-tyrosine at 1158
References, PMID: 15579503, 12668668, 12846735, 16543952, 18033240
Next: step 5, step 7

5. Nephrin binds NCK
Reaction: p-Y1158,Y1176,Y1193,Y1217-NPHS1:KIRREL:FYN [plasma membrane] + NCK1,NCK2 [cytosol] => NEPH1:p-Nephrin:Fyn:NCK [plasma membrane]
Where:
  NCK1,NCK2 = any of NCK1, NCK2
  NEPH1:p-Nephrin:Fyn:NCK = complex of p-Y1158,Y1176,Y1193,Y1217-NPHS1:KIRREL:FYN, NCK1,NCK2
References, PMID: 19443634, 16630808, 16525419
Next: step 6

6. Nephrin mediated activation of N-WASP
Reaction: WASL [cytosol] + NEPH1:p-Nephrin:Fyn:NCK [plasma membrane] => NEPH1:p-Nephrin:Fyn:NCK:N-WASP [plasma membrane]
Where:
  NEPH1:p-Nephrin:Fyn:NCK:N-WASP = complex of WASL, NEPH1:p-Nephrin:Fyn:NCK
References, PMID: 11340081, 16525419

7. Nephrin interacts with Podocin
Reaction: p-Y1158,Y1176,Y1193,Y1217-NPHS1:KIRREL:FYN + Podocin oligomer => Podocin:p-Nephrin:Fyn:NEPH1
Location: plasma membrane
Where:
  Podocin:p-Nephrin:Fyn:NEPH1 = complex of p-Y1158,Y1176,Y1193,Y1217-NPHS1:KIRREL:FYN, Podocin oligomer
References, PMID: 11562357, 11733557, 14570703

8. Interaction of IQGAP1 with nephrin
Reaction: NPHS1 dimer:KIRREL + IQGAP1 => Nephrin dimer:IQGAP1
Location: plasma membrane
Where:
  Nephrin dimer:IQGAP1 = complex of NPHS1 dimer:KIRREL, IQGAP1
References, PMID: 15634346, 15331416, 15994232, 10611248

9. Heterodimerization of nephrin and KIRREL2, KIRREL3
Reaction: NEPH2, NEPH3 + NPHS1 dimer => NPHS1 dimer:KIRREL2,KIRREL3
Location: plasma membrane
Where:
  NEPH2, NEPH3 = any of KIRREL3, KIRREL2
  NPHS1 dimer:KIRREL2,KIRREL3 = complex of NEPH2, NEPH3, NPHS1 dimer
References, PMID: 20233749, 15843475

Members (9): FYN, IQGAP1, KIRREL1, KIRREL2, KIRREL3, NCK1, NCK2, NPHS1, WASL

These steps make up the pathway: Nephrin family interactions
Reactome R-SSC-373753

Parent pathway: Cell-Cell communication

References, PMID: 12832477, 17766183, 19649571, 10393930, 15821412, 10541305, 15994232, 16571882